Chlorella Ohadii GEM (fayazsoleymani/c_ohadii_GEM): 4-aminobutanoate degradation V
Organism: Chlorella ohadii
3 reactions and 3 genes.

- 4-hydroxybutanoate + acetyl-CoA => 4-hydroxybutanoyl-CoA + acetate in the mitochondrion. 4-hydroxybutyrate CoA-transferase;4-hydroxybutyrate coenzyme A transferase, encoded by KAI7842600.1.
- H2O + NAD+ + L-glutamate => H+ + NADH + ammonium + 2-oxoglutarate in the chloroplast. glutamate dehydrogenase (NAD-dependent);NAD-dependent glutamate dehydrogenase (EC 1.4.1.2), encoded by KAI7842958.1. KEGG R00243.
- 2-oxoglutarate + GABA => L-glutamate + succinate semialdehyde in the mitochondrion. 4-aminobutyrate transaminase;gamma-aminobutyrate transaminase;4-aminobutyrate aminotransferase (EC 2.6.1.19), encoded by KAI7841462.1. KEGG R01648. Closed in the default model.

Genes: KAI7842600.1, KAI7842958.1, KAI7841462.1